A KEGG organism pathway
Organism: Glycocaulis abyssi (Prokaryotes > Bacteria > Alphaproteobacteria > Glycocaulis)
The steps and any description are KEGG's general ones. This genome's genes are matched to them by orthology.
Only part of this genome's gene assignments is listed here.

## Reactions
* Pyruvate + Thiamin diphosphate => 2-(alpha-Hydroxyethyl)thiamine diphosphate. Pyruvate + Thiamin diphosphate <=> 2-(alpha-Hydroxyethyl)thiamine diphosphate + CO2 (R00014, EC 1.2.4.1). Catalysed by pyruvate dehydrogenase E1 component subunit alpha: pdhA (AB6B38_03710).
* 2-(alpha-Hydroxyethyl)thiamine diphosphate + Enzyme N6-(lipoyl)lysine <=> [Dihydrolipoyllysine-residue acetyltransferase] S-acetyldihydrolipoyllysine + Thiamin diphosphate (R03270, EC 1.2.4.1). Catalysed by pyruvate dehydrogenase E1 component subunit alpha: pdhA.
* [Dihydrolipoyllysine-residue acetyltransferase] S-acetyldihydrolipoyllysine <=> Acetyl-CoA + Enzyme N6-(dihydrolipoyl)lysine. Acetyl-CoA + Enzyme N6-(dihydrolipoyl)lysine <=> CoA + [Dihydrolipoyllysine-residue acetyltransferase] S-acetyldihydrolipoyllysine (R02569, EC 2.3.1.12). Catalysed by pyruvate dehydrogenase E2 component (dihydrolipoyllysine-residue acetyltransferase): AB6B38_03730.
* Enzyme N6-(dihydrolipoyl)lysine <=> Enzyme N6-(lipoyl)lysine. Enzyme N6-(dihydrolipoyl)lysine + NAD+ <=> Enzyme N6-(lipoyl)lysine + NADH + H+ (R07618, EC 1.8.1.4). Catalysed by dihydrolipoyl dehydrogenase: lpdA (AB6B38_03740), lpdA (AB6B38_09225), lpdA (AB6B38_10375).
* Pyruvate <=> Phosphoenolpyruvate. ATP + Pyruvate + Orthophosphate <=> AMP + Phosphoenolpyruvate + Diphosphate (R00206, EC 2.7.9.1). Catalysed by pyruvate, orthophosphate dikinase: ppdK (AB6B38_06275).
* Oxaloacetate <=> (S)-Malate. (S)-Malate + NAD+ <=> Oxaloacetate + NADH + H+ (R00342, EC 1.1.1.37). Catalysed by malate dehydrogenase: mdh (AB6B38_11085).
* Acetate <=> Acetyl adenylate. ATP + Acetate <=> Diphosphate + Acetyl adenylate (R00316, EC 6.2.1.1). Catalysed by acetyl-CoA synthetase: acs (AB6B38_11060).
* Acetyl adenylate <=> Acetyl-CoA. Acetyl adenylate + CoA <=> AMP + Acetyl-CoA (R00236, EC 6.2.1.1). Catalysed by acetyl-CoA synthetase: acs.
* Acetyl-CoA => Acetoacetyl-CoA. 2 Acetyl-CoA <=> CoA + Acetoacetyl-CoA (R00238, EC 2.3.1.9). Catalysed by acetyl-CoA C-acetyltransferase: AB6B38_05975.
* Acetyl-CoA => (S)-Malate. (S)-Malate + CoA <=> Acetyl-CoA + H2O + Glyoxylate (R00472, EC 2.3.3.9). Catalysed by malate synthase: aceB (AB6B38_06685).
* Acetyl-CoA => Malonyl-CoA. ATP + Acetyl-CoA + HCO3- <=> ADP + Orthophosphate + Malonyl-CoA (R00742, EC 6.4.1.2). Catalysed by acetyl-CoA carboxylase, biotin carboxylase subunit: accC (AB6B38_02575); acetyl-CoA carboxylase carboxyl transferase subunit beta: accD (AB6B38_10515); acetyl-CoA carboxylase biotin carboxyl carrier protein: accB (AB6B38_02580).
* Acetyl-CoA => alpha-Isopropylmalate. alpha-Isopropylmalate + CoA <=> Acetyl-CoA + 3-Methyl-2-oxobutanoic acid + H2O (R01213, EC 2.3.3.13). Catalysed by 2-isopropylmalate synthase: AB6B38_12565.
* (S)-Malate <=> Fumarate. (S)-Malate <=> Fumarate + H2O (R01082, EC 4.2.1.2). Catalysed by fumarate hydratase, class II: fumC (AB6B38_05530).
* (R)-S-Lactoylglutathione => (R)-Lactate. (R)-S-Lactoylglutathione + H2O <=> Glutathione + (R)-Lactate (R01736, EC 3.1.2.6). Catalysed by hydroxyacylglutathione hydrolase: gloB (AB6B38_13195).

This pathway is Pyruvate metabolism - Glycocaulis abyssi.
KEGG pathway gaby00620
Class: Metabolism > Carbohydrate metabolism

## Modules complete in this genome
* CAM (Crassulacean acid metabolism), light (M00169)
